A KEGG organism pathway
Organism: Mycolicibacterium psychrotolerans (Prokaryotes > Bacteria > Actinomycetota > Mycolicibacterium)
The steps and any description are KEGG's general ones. This genome's genes are matched to them by orthology.

Reactions
Homogentisate => 4-Maleylacetoacetate. Homogentisate + Oxygen <=> 4-Maleylacetoacetate (R02519, EC 1.13.11.5). Catalysed by homogentisate 1,2-dioxygenase: hmgA (MPSYJ_47440).
Acrylonitrile => Acrylamide. Acrylamide <=> Acrylonitrile + H2O (R05379, EC 4.2.1.84). Catalysed by nitrile hydratase subunit alpha: nthA (MPSYJ_21200); nitrile hydratase subunit beta: MPSYJ_21190.
Acrylamide => Acrylic acid. Acrylic acid + Ammonia <=> Acrylamide + H2O (R05551, EC 3.5.1.4). Catalysed by amidase: MPSYJ_10290, MPSYJ_29440, MPSYJ_35100, MPSYJ_44530.
Phenylacetonitrile => 2-Phenylacetamide. Phenylacetonitrile + H2O <=> 2-Phenylacetamide (R07854, EC 4.2.1.84). Catalysed by nitrile hydratase subunit alpha: nthA; nitrile hydratase subunit beta: MPSYJ_21190.
2-Phenylacetamide => Phenylacetic acid. 2-Phenylacetamide + H2O <=> Phenylacetic acid + Ammonia (R02540, EC 3.5.1.4). Catalysed by amidase: MPSYJ_10290, MPSYJ_29440, MPSYJ_35100, MPSYJ_44530.

This pathway is Styrene degradation - Mycolicibacterium psychrotolerans.
KEGG pathway mpsc00643
Class: Metabolism > Xenobiotics biodegradation and metabolism
